Glycerolipid metabolism in Deinococcus reticulitermitis CGMCC 1 10218
Subsystem of EMBL GEMs Deinococcus reticulitermitis CGMCC 1 10218, a genome-scale metabolic model of Deinococcus reticulitermitis CGMCC 1 10218. It holds 3 reactions and 4 genes.
The model file names no subsystems; reactions are grouped by the subsystem or pathway that their identifiers have in BiGG, VMH, KEGG or MetaCyc, so a group may be only a fragment of its pathway.

1. Alcohol dehydrogenase  glycerol  NADP (ALCD19y), EC 1.1.1.72
   D-Glyceraldehyde + H+ + NADPH → Glycerol + NADP+  (cytosol)
   Genes: WP_092262640.1 or WP_092265375.1

2. Dihydroxyacetone kinase (DHAK), EC 2.7.1.29
   ATP + Dihydroxyacetone → ADP + Dihydroxyacetone phosphate + H+  (cytosol)
   Genes: WP_092264132.1

3. D-Glyceraldehyde dehydrogenase (GLYALDDr), EC 1.2.1.3
   D-Glyceraldehyde + H2O + NAD+ → (R)-Glycerate + 2 H+ + NADH  (cytosol)
   Genes: WP_092264641.1